UMP biosynthesis via salvage pathway in Propionibacterium freudenreichii subsp. shermanii CIRM-BIA1

Class: Pyrimidine metabolism. Proteins placed by automatic annotation (unreviewed entries).

Sub-pathway: UMP from uracil
Step 1 of 1: uracil phosphoribosyltransferase (EC 2.4.2.9). Genes: upp (PFREUD_19730, D7GG04)
  UMP + diphosphate = 5-phospho-alpha-D-ribose 1-diphosphate + uracil [RHEA:13017]
